Organism: Salvia bowleyana
Source: MapMan bin assignment (PLAZA 5.0)

SOS (Salt Overly Sensitive) signalling pathway (6):
SalBow1G3846, SalBow2G2620, SalBow2G3544, SalBow3G0445, SalBow3G2904, SalBow4G0915

Gibberellin-abscisic acid signalling pathways crosstalk (4):
SalBow2G0759, SalBow3G3233, SalBow5G0217, SalBow8G1576

MapMan bin: External stimuli response > salinity
Identifier: 26.6
Parent bin: External stimuli response
Child terms with annotated genes: External stimuli response > salinity > SOS (Salt Overly Sensitive) signalling pathway (6); External stimuli response > salinity > gibberellin-abscisic acid signalling pathways crosstalk (4)
